Fructose and mannose metabolism - Streptomyces cyaneochromogenes
KEGG pathway scya00051
Organism: Streptomyces cyaneochromogenes (Prokaryotes > Bacteria > Actinomycetota > Streptomyces)
Derived from the reference map by orthology, which does not show that the pathway is active here.
Class: Metabolism > Carbohydrate metabolism

[GDP-Man biosynthesis, Fru-6P => GDP-Man (module M01000, complete in this genome)]
Step 1: D-Fructose 6-phosphate <=> D-Mannose 6-phosphate. D-Mannose 6-phosphate <=> D-Fructose 6-phosphate (R00772, EC 5.3.1.8). Catalysed by mannose-6-phosphate isomerase: manA (EJ357_18215).
Step 2: D-Mannose 6-phosphate <=> D-Mannose 1-phosphate (R01818, EC 5.4.2.8). Catalysed by phosphomannomutase: EJ357_18230, EJ357_29120; mannose-1-phosphate guanylyltransferase / phosphomannomutase: EJ357_07635.
Step 3: D-Mannose 1-phosphate => GDP-mannose. GTP + D-Mannose 1-phosphate <=> Diphosphate + GDP-mannose (R00885, EC 2.7.7.13). Catalysed by mannose-1-phosphate guanylyltransferase: EJ357_18290; mannose-1-phosphate guanylyltransferase / phosphomannomutase: EJ357_07635.

[Further reactions]
- D-Fructose => D-Fructose 6-phosphate. ATP + D-Fructose <=> ADP + D-Fructose 6-phosphate (R00760, EC 2.7.1.4). Catalysed by fructokinase: EJ357_11315, EJ357_37355.
- D-Fructose 6-phosphate => D-Fructose 1,6-bisphosphate. ATP + D-Fructose 6-phosphate <=> ADP + D-Fructose 1,6-bisphosphate (R00756, EC 2.7.1.11). Catalysed by ATP-dependent phosphofructokinase / diphosphate-dependent phosphofructokinase: EJ357_06580, EJ357_12430, EJ357_31925, EJ357_43535.
- D-Fructose 1,6-bisphosphate => D-Fructose 6-phosphate. D-Fructose 1,6-bisphosphate + H2O <=> D-Fructose 6-phosphate + Orthophosphate (R00762, EC 3.1.3.11). Catalysed by fructose-1,6-bisphosphatase II: glpX (EJ357_29750).
- D-Fructose 6-phosphate <=> D-Fructose 1,6-bisphosphate. Diphosphate + D-Fructose 6-phosphate <=> Orthophosphate + D-Fructose 1,6-bisphosphate (R00764, EC 2.7.1.90). Catalysed by ATP-dependent phosphofructokinase / diphosphate-dependent phosphofructokinase: EJ357_06580, EJ357_12430, EJ357_31925, EJ357_43535.
- D-Fructose 1,6-bisphosphate <=> D-Glyceraldehyde 3-phosphate. D-Fructose 1,6-bisphosphate <=> Glycerone phosphate + D-Glyceraldehyde 3-phosphate (R01068, EC 4.1.2.13). Catalysed by fructose-bisphosphate aldolase, class II: EJ357_25280, EJ357_41850; fructose-bisphosphate aldolase, class I: EJ357_43520.
- D-Glyceraldehyde 3-phosphate <=> Glycerone phosphate (R01015, EC 5.3.1.1). Catalysed by triosephosphate isomerase (TIM): EJ357_11265.
- D-Fructose 1-phosphate <=> Glycerone phosphate + D-Glyceraldehyde (R02568, EC 4.1.2.13). Catalysed by fructose-bisphosphate aldolase, class II: EJ357_25280, EJ357_41850; fructose-bisphosphate aldolase, class I: EJ357_43520.
- D-Fructose 1-phosphate => D-Fructose 1,6-bisphosphate. ATP + D-Fructose 1-phosphate <=> ADP + D-Fructose 1,6-bisphosphate (R13203, EC 2.7.1.56). Catalysed by 1-phosphofructokinase: pfkB (EJ357_19320).
- D-Fructose => D-Fructose 1-phosphate. Protein N(pi)-phospho-L-histidine + D-Fructose <=> Protein histidine + D-Fructose 1-phosphate (R03232, EC 2.7.1.202). Catalysed by fructose PTS system EIIBC or EIIC component: EJ357_19315.
- D-Mannose => D-Mannose 6-phosphate. Protein N(pi)-phospho-L-histidine + D-Mannose <=> Protein histidine + D-Mannose 6-phosphate (R02630, EC 2.7.1.191). Catalysed by mannose PTS system EIIBCA component: EJ357_18200.
- GDP-mannose => GDP-D-mannuronate. GDP-mannose + H2O + 2 NAD+ <=> GDP-D-mannuronate + 2 NADH + 2 H+ (R00880, EC 1.1.1.132). Catalysed by GDP-mannose 6-dehydrogenase: EJ357_37150.
- 1,4-beta-D-Mannan => D-Mannose. 1,4-beta-D-Mannan + (n-1) H2O <=> n D-Mannose (R01332, EC 3.2.1.78). Catalysed by mannan endo-1,4-beta-mannosidase: EJ357_42890.
- L-Rhamnose <=> L-Rhamnulose (R02437, EC 5.3.1.14). Catalysed by L-rhamnose isomerase / sugar isomerase: rhaI (EJ357_03670).
- L-Rhamnulose => L-Rhamnulose 1-phosphate. ATP + L-Rhamnulose <=> ADP + L-Rhamnulose 1-phosphate (R03014, EC 2.7.1.5). Catalysed by rhamnulokinase: EJ357_03680.
- alpha-D-Glucose <=> D-Fructose (R00878, EC 5.3.1.5). Catalysed by xylose isomerase: xylA (EJ357_06380).
- D-Sorbitol => alpha-D-Glucose. D-Sorbitol + Oxygen <=> alpha-D-Glucose + Hydrogen peroxide (R11620, EC 1.1.3.41). Catalysed by alditol oxidase: EJ357_36765.
- L-Fuculose 1-phosphate => (S)-Lactaldehyde + Glycerone phosphate. L-Fuculose 1-phosphate <=> Glycerone phosphate + (S)-Lactaldehyde (R02262, EC 4.1.2.17). Catalysed by L-fuculose-phosphate aldolase: EJ357_10570, EJ357_38220, EJ357_45340.
- D-Allose 6-phosphate <=> D-Allulose 6-phosphate (R09030, EC 5.3.1.6). Catalysed by ribose 5-phosphate isomerase B: EJ357_15745, EJ357_41880.
- L-Fucose => L-Fucono-1,5-lactone. L-Fucose + NAD+ <=> L-Fucono-1,5-lactone + NADH + H+ (R08926, EC 1.1.1.122). Catalysed by D-threo-aldose 1-dehydrogenase: EJ357_04750, EJ357_06170, EJ357_45970.
- L-Fucono-1,5-lactone => L-Fuconate. L-Fucono-1,5-lactone + H2O <=> L-Fuconate (R10689, EC 3.1.1.120). Catalysed by L-fucono-1,5-lactonase: EJ357_04740, EJ357_06155, EJ357_45940.
- L-Fuconate => 2-Dehydro-3-deoxy-L-fuconate. L-Fuconate <=> 2-Dehydro-3-deoxy-L-fuconate + H2O (R03688, EC 4.2.1.68). Catalysed by L-fuconate dehydratase: EJ357_04760, EJ357_45935.
- alpha-L-Fucopyranose <=> beta-L-Fucopyranose (R10764, EC 5.1.3.29). Catalysed by L-fucose mutarotase: EJ357_45945.
- D-Mannitol 1-phosphate <=> Mannitol. D-Mannitol 1-phosphate + H2O <=> Mannitol + Orthophosphate (R02167, EC 3.1.3.22). Catalysed by mannitol-1-/sugar-/sorbitol-6-phosphatase: EJ357_02095, EJ357_08640, EJ357_13790, EJ357_14600.

[Modules complete in this genome]
- GDP-Man biosynthesis, Fru-6P => GDP-Man (M01000)
